One subsystem of 2609963.3 (emmamglass/ProbioticsAndWomensHealth), a genome-scale metabolic model of Haemophilus seminalis: 3 reactions and 4 genes.
The model file names no subsystems; reactions are grouped by the subsystem or pathway that their identifiers have in BiGG, VMH, KEGG or MetaCyc, so a group may be only a fragment of its pathway.
Gene identifiers with a prefix, such as tna:CTN_1147, appear to be sequence matches in KEGG and can belong to other species.

1. Benzoyl phosphate phosphohydrolase, EC 3.6.1.7
   Benzoyl phosphate + H2O => Benzoate + Phosphate + H+  (cytosol)
   Genes: tna:CTN_1147

2. vanillin:NAD oxidoreductase, EC 1.2.1.67
   Vanillin + H2O + NAD <=> Vanillate + NADH + 2 H+  (cytosol)
   Genes: phr:C6569_00880 or pstg:E8M01_18255

3. Acylamide aminohydrolase, EC 3.5.1.4
   Benzamide + H2O => NH3 + Benzoate  (cytosol)
   Genes: lagg:B0E33_10030

Subsystem: Aminobenzoate degradation